Fatty acid biosynthesis in Streptomyces nymphaeiformis

Class: Lipid metabolism. Proteins placed by automatic annotation (unreviewed entries).

Member: beta-ketoacyl-[acyl-carrier-protein] synthase III (EC 2.3.1.180). Genes: fabH (GGE06_000561, A0A7W7TUN4), fabH (GGE06_005526, A0A7W7U3X1), GGE06_006105 (A0A7W7U7N5)
  malonyl-[ACP] + acetyl-CoA + H(+) = 3-oxobutanoyl-[ACP] + CO2 + CoA [RHEA:12080]
Member: 3-oxoacyl-[acyl-carrier-protein] reductase (EC 1.1.1.100). Genes: GGE06_001177 (A0A7W7TVU8)
  a (3R)-hydroxyacyl-[ACP] + NADP(+) = a 3-oxoacyl-[ACP] + NADPH + H(+) [RHEA:17397]
Member: beta-ketoacyl-[acyl-carrier-protein] synthase I (EC 2.3.1.41); beta-ketoacyl-[acyl-carrier-protein] synthase II (EC 2.3.1.179). Genes: GGE06_000559 (A0A7W7TUP0)
  a fatty acyl-[ACP] + malonyl-[ACP] + H(+) = a 3-oxoacyl-[ACP] + holo-[ACP] + CO2 [RHEA:22836]
  (9Z)-hexadecenoyl-[ACP] + malonyl-[ACP] + H(+) = 3-oxo-(11Z)-octadecenoyl-[ACP] + holo-[ACP] + CO2 [RHEA:55040]
Other members. Genes: acpP (GGE06_000560, A0A7W7TUM7)
